Bacterial chemotaxis - Yersinia entomophaga
KEGG pathway yeg02030
Organism: Yersinia entomophaga (Prokaryotes > Bacteria > Enterobacteria > Yersinia)
Genes are placed on KEGG's reference pathway by orthology. The organism may not use every step.
Class: Cellular Processes > Cell motility

Chemotaxis is the process by which cells sense chemical gradients in their environment and then move towards more favorable conditions. In chemotaxis, events at the receptors control autophosphorylation of the CheA histidine kinase, and the phosphohistidine is the substrate for the response regulator CheY, which catalyzes the transfer of the phosphoryl group to a conserved aspartate. The resulting CheY-P can interact with the switch mechanism in the motor. This interaction causes a change in behavior, such as in direction or speed of rotation of flagella.

Interactions and regulation (reference wiring, genes placed by orthology)
* PL78_17540 [cheA] activates PL78_17570 [cheY] and PL78_17565 [cheB] by phosphorylation.
* PL78_17565 [cheB] activates and inhibits PL78_01310 [mcp] group (PL78_01310 [mcp], PL78_01960 [mcp], PL78_17550 [tsr], PL78_03880 [tsr], PL78_12955 [tsr], PL78_12240 [tar], PL78_17495 [trg], PL78_17555 [tap]) by demethylation.
* PL78_01310 [mcp] group activates the complex of PL78_17545 [cheW] + PL78_17540 [cheA].
* PL78_17570 [cheY] acts indirectly on the complex of fliN + fliM + fliG.
* The complex of fliN + fliM + fliG acts indirectly on the complex of PL78_17530 [motA] + motB.
* PL78_17560 [cheR] activates and inhibits PL78_01310 [mcp] group by methylation.
* PL78_17575 [cheZ] inhibits PL78_17570 [cheY] by dephosphorylation.
* fliN inhibits PL78_17570 [cheY] by dephosphorylation.
* Maltose activates malE.
* malE activates PL78_12240 [tar].
* PL78_12240 [tar] activates the complex of PL78_17545 [cheW] + PL78_17540 [cheA].
* D-Ribose activates PL78_12665 [rbsB].
* PL78_12665 [rbsB] activates PL78_17495 [trg].
* PL78_17495 [trg] activates the complex of PL78_17545 [cheW] + PL78_17540 [cheA].
* D-Galactose activates PL78_02110 [mglB].
* PL78_02110 [mglB] activates PL78_17495 [trg].
* Dipeptide activates PL78_12040 [dppA].
* PL78_12040 [dppA] activates PL78_17555 [tap].
* PL78_17555 [tap] activates the complex of PL78_17545 [cheW] + PL78_17540 [cheA].
* Serine activates PL78_17550 [tsr]/PL78_03880 [tsr]/PL78_12955 [tsr].
* PL78_17550 [tsr]/PL78_03880 [tsr]/PL78_12955 [tsr] activates the complex of PL78_17545 [cheW] + PL78_17540 [cheA].
* L-Aspartate activates PL78_12240 [tar].

Genes
* PL78_01310: chemotaxis protein [K03406]
* PL78_01960: chemotaxis protein [K03406]
* PL78_17550: chemotaxis protein [K05874]
* PL78_03880: hypothetical protein [K05874]
* PL78_12955: chemotaxis protein [K05874]
* PL78_12240: chemotaxis protein [K05875]
* PL78_17495: chemotaxis protein [K05876]
* PL78_17555: methyl-accepting protein IV [K05877]
* malE (PL78_11015): sugar ABC transporter substrate-binding protein [K10108]
* PL78_12665: D-ribose transporter subunit RbsB [K10439]
* PL78_02110: sugar ABC transporter substrate-binding protein [K10540]
* PL78_12040: peptide ABC transporter substrate-binding protein [K12368]
* PL78_17540: chemotaxis protein CheA [K03407; EC 2.7.13.3]
* PL78_17545: chemotaxis protein CheW [K03408]
* PL78_17570: chemotaxis protein CheY [K03413]
* PL78_17575: chemotaxis protein CheZ [K03414]
* PL78_17565: chemotaxis protein [K03412; EC 3.1.1.61, 3.5.1.44]
* PL78_17560: chemotaxis protein CheR [K00575; EC 2.1.1.80]
* fliG (PL78_17725): flagellar motor switch protein G [K02410]
* fliM (PL78_17695): flagellar motor switch protein FliM [K02416]
* fliN (PL78_17690): flagellar motor switch protein FliN [K02417]
* PL78_17530: flagellar motor protein MotA [K02556]
* motB (PL78_17535): flagellar motor protein MotB [K02557]
